LOC107760309 targets
Nicotiana tabacum, PlantRegMap

Genes with the motif in their promoter (903):
LOC107809178, LOC107824225, LOC107778321, LOC107770470, LOC107778863, LOC107828420, LOC107759643, LOC107764725, LOC107811228, LOC107821374, LOC107763031, LOC107800551, LOC107814205, LOC107762556, LOC107813026, LOC107795978, LOC107764123, LOC107776497, LOC107774778, LOC107824823, LOC107813597, LOC107786184, LOC107791984, LOC107770360, LOC107785108,
LOC107786083, LOC107813738, LOC107770298, LOC107801035, LOC107787722, LOC107778069, LOC107787598, LOC107792275, LOC107780305, LOC107829939, LOC107809084, LOC107832461, LOC107761987, LOC107826049, LOC107812584, LOC107766744, LOC107792928, LOC107772034, LOC107778288, LOC107764536, LOC107799065, LOC107763779, LOC107820464, LOC107789274, LOC107808076,
LOC107770887, LOC107787332, LOC107765589, LOC107781921, LOC107780215, LOC107808715, LOC107760596, LOC107761950, LOC107812597, LOC107775216, LOC107772058, LOC107791155, LOC107764432, LOC107773452, LOC107829568, LOC107819568, LOC107765149, LOC107791112, LOC107770789, LOC107790613, LOC107818414, LOC107801621, LOC107776306, LOC107762695, LOC107783262,
LOC107803398, LOC107774277, LOC107832344, LOC107762718, LOC107790856, LOC107818890, LOC107804915, LOC107784758, LOC107767910, LOC107796688, LOC107772370, LOC107809195, LOC107806723, LOC107791491, LOC107779335, LOC107822785, LOC107817595, LOC107777678, LOC107830773, LOC107814001, LOC107821101, LOC107799539, LOC107774200, LOC107797333, LOC107789532,
LOC107829666, LOC107763560, LOC107789635, LOC107780359, LOC107784383, LOC107762914, LOC107810593, LOC107830503, LOC107793095, LOC107820662, LOC107759189, LOC107788920, LOC107777269, LOC107776014, LOC107760352, LOC107806981, LOC107808667, LOC107788076, LOC107806304, LOC107815197, LOC107814174, LOC107814724, LOC107770717, LOC107822579, LOC107824991,
LOC107799692, LOC107769259, LOC107778584, LOC107815941, LOC107798939, LOC107794836, LOC107782345, LOC107759263, LOC107812793, LOC107774497, LOC107786250, LOC107772267, TRNAG-CCC, LOC107806684, LOC107804603, LOC107775261, LOC107801018, LOC107796347, LOC107826300, LOC107828026, TRNAE-CUC, LOC107776393, LOC107777907, LOC107794741, LOC107813368,
LOC107814820, LOC107803509, LOC107794719, LOC107761636, LOC107791188, LOC107819390, LOC107804545, LOC107816819, LOC107774836, LOC107763663, LOC107762833, LOC107806861, LOC107761223, LOC107832642, LOC107819157, LOC107805110, LOC107779530, LOC107828694, LOC107771896, LOC107788531, LOC107772339, LOC107788836, LOC107776101, LOC107760913, LOC107775035,
LOC107821080, LOC107803613, LOC107780469, LOC107821295, LOC107803788, LOC107784804, LOC107807570, LOC107776121, rrn26, LOC107783411, LOC107761100, LOC107767023, LOC107789716, LOC107818209, LOC107791089, LOC107801943, LOC107827821, LOC107819187, LOC107773133, LOC107770351, LOC107759269, LOC107776986, LOC107791129, LOC107798211, LOC107785442,
LOC107797873, LOC107827526, LOC107769141, LOC107828690, LOC107784204, LOC107779585, LOC107827875, LOC107775090, LOC107792170, LOC107780018, LOC107809912, LOC107794961, LOC107796454, LOC107803263, LOC107816459, LOC107813397, LOC107815371, LOC107797796, LOC107800067, LOC107832206, LOC107821775, LOC107811872, LOC107827655, LOC107780370, LOC107825509,
LOC107822843, orf109c, LOC107779704, LOC107820185, LOC107829998, LOC107782724, LOC107809564, LOC107822981, LOC107831673, LOC107761528, LOC107767814, LOC107809415, LOC107808906, LOC107808428, LOC107760847, LOC107823396, LOC107776587, LOC107809980, LOC107810008, LOC107776630, LOC107810169, LOC107812310, LOC107768585, LOC107761720, LOC107791141,
LOC107766736, LOC107806082, LOC107776383, LOC107831392, LOC107776535, LOC107772506, LOC107774951, orf120b, LOC107820767, LOC107829994, LOC107764333, LOC107759955, LOC107783189, LOC107822281, LOC107766549, LOC107810148, LOC107831396, LOC107765263, LOC107827234, LOC107777026, LOC107812665, LOC107782531, LOC107800811, LOC107831776, LOC107818516,
LOC107823943, TRNAE-UUC, LOC107799289, LOC107785862, LOC107810014, LOC107796437, LOC107771990, LOC107772477, LOC107823949, LOC107790120, LOC107805047, LOC107820018, LOC107788837, LOC107801845, LOC107785474, LOC107797594, LOC107819293, LOC107789077, LOC107786032, LOC107794419, LOC107820977, LOC107778751, LOC107767717, LOC107813537, LOC107787499,
LOC107805507, LOC107790146, LOC107783767, LOC107794205, orf103c, LOC107780147, LOC107766433, LOC107780997, LOC107825648, LOC107798314, LOC107791131, LOC107780125, LOC107820617, LOC107792176, LOC107802657, LOC107759609, LOC107766013, LOC107796153, LOC107762632, LOC107829163, LOC107812870, LOC107791689, LOC107767570, LOC107822148, LOC107816597,
LOC107831132, LOC107803705, LOC107784369, LOC107797824, LOC107827319, LOC107818978, LOC107763992, LOC107771047, LOC107793834, LOC107759172, TRNAL-CAG, LOC107796736, LOC107809675, LOC107800073, LOC107800509, LOC107829823, LOC107759061, LOC107789536, LOC107775601, LOC107797233, LOC107784919, LOC107789546, LOC107822685, LOC107786577, LOC107766605,
LOC107817039, LOC107831574, LOC107777653, LOC107781896, LOC107805093, LOC107759370, LOC107783995, LOC107788139, LOC107799754, LOC107788755, LOC107761190, LOC107813374, LOC107810329, LOC107824282, LOC107788134, LOC107760308, LOC107822686, LOC107802695, LOC107810473, LOC107803774, LOC107763087, LOC107770091, LOC107768048, LOC107769829, LOC107782233,
LOC107828860, LOC107776349, LOC107800247, LOC107777447, LOC107793821, LOC107796352, LOC107803052, LOC107778565, LOC107761719, LOC107831662, LOC107780853, LOC107786561, LOC107780793, LOC107786272, LOC107786191, LOC107759106, LOC107808872, LOC107759006, LOC107831289, LOC107817879, LOC107821937, LOC107825339, LOC107769185, LOC107817207, LOC107807028,
LOC107822782, LOC107777878, LOC107782861, LOC107800151, LOC107784511, LOC107827084, LOC107771525, LOC107829246, LOC107814678, LOC107778594, LOC107789446, LOC107796131, LOC107769280, LOC107796166, LOC107806914, LOC107823153, LOC107808528, LOC107804680, LOC107762886, LOC107799655, LOC107813093, LOC107760666, LOC107792590, LOC107822303, LOC107799175,
LOC107791885, LOC107807631, LOC107824101, LOC107759972, LOC107826078, LOC107806356, LOC107783677, LOC107826617, LOC107798866, LOC107764598, LOC107814823, LOC107815686, LOC107760242, LOC107782077, LOC107821122, LOC107768519, LOC107775252, LOC107810186, LOC107825268, LOC107787472, LOC107766155, LOC107807411, LOC107781333, LOC107769772, LOC107809404,
LOC107768761, LOC107814769, LOC107773526, LOC107771822, LOC107797854, LOC107813046, LOC107828973, LOC107823490, LOC107811688, LOC107779077, LOC107812073, LOC107770271, LOC107759988, LOC107814274, LOC107816388, LOC107771752, LOC107809615, LOC107765565, LOC107826398, LOC107801539, LOC107826456, LOC107794600, LOC107760653, LOC107822448, LOC107761673,
LOC107824471, LOC107832225, LOC107787611, LOC107822181, LOC107804594, LOC107780733, LOC107780716, LOC107781546, LOC107771301, LOC107798994, LOC107783934, LOC107800529, LOC107766073, orf110b, LOC107783721, LOC107774002, LOC107830290, LOC107765730, LOC107761516, LOC107816717, LOC107815292, LOC107796509, LOC107807296, LOC107775560, LOC107801565,
LOC107810127, LOC107829557, LOC107813760, LOC107800075, LOC107829278, orf216, LOC107778507, LOC107782936, LOC107822886, LOC107804851, LOC107830824, LOC107777391, LOC107827727, LOC107779751, TRNAK-CUU, LOC107783501, LOC107826520, LOC107766058, LOC107814802, LOC107815387, LOC107786405, LOC107766556, LOC107818714, LOC107806213, LOC107795443,
LOC107760599, LOC107800677, LOC107788082, LOC107817739, LOC107768887, LOC107811671, LOC107765561, LOC107764420, LOC107832333, LOC107811797, LOC107821810, LOC107828508, LOC107793015, LOC107816822, LOC107829867, LOC107768710, LOC107797190, LOC107801140, LOC107788437, LOC107767832, LOC107759232, LOC107762511, LOC107761947, LOC107792439, LOC107759259,
LOC107804029, LOC107769939, LOC107797583, LOC107812924, LOC107770269, LOC107799958, LOC107762330, LOC107790538, TRNAF-GAA, LOC107786730, LOC107822121, LOC107816490, LOC107819716, LOC107775778, LOC107777523, LOC107822788, LOC107822953, LOC107762882, LOC107764503, LOC107765280, LOC107829513, LOC107764728, LOC107766574, LOC107786490, LOC107831769,
LOC107782850, LOC107825960, LOC107828762, LOC107824809, LOC107787206, LOC107782628, LOC107788983, LOC107789140, LOC107829184, LOC107783843, LOC107774695, LOC107822698, LOC107760295, LOC107774768, LOC107787417, LOC107801124, LOC107773735, LOC107811359, LOC107787215, LOC107776606, LOC107806454, LOC107785608, LOC107799155, LOC107821403, LOC107772246,
LOC107825640, LOC107817826, LOC107785429, LOC107832658, LOC107788502, LOC107797468, LOC107803209, LOC107783824, LOC107802691, LOC107818337, LOC107783370, LOC107792181, LOC107778747, LOC107816255, LOC107783667, LOC107769315, LOC107772101, LOC107797758, LOC107795883, LOC107818776, LOC107822549, LOC107764680, LOC107819654, LOC107776145, LOC107763475,
LOC107762480, LOC107821405, LOC107776616, LOC107781144, LOC107783604, LOC107811925, LOC107806415, LOC107830563, LOC107797322, LOC107797641, LOC107782505, LOC107769808, LOC107761611, LOC107802060, LOC107801001, LOC107809631, LOC107787642, LOC107781346, LOC107769541, LOC107766693, LOC107788317, LOC107814171, LOC107813135, LOC107772063, LOC107809043,
LOC107795221, LOC107790328, LOC107777691, LOC107781325, LOC107779693, LOC107832282, LOC107823472, LOC107804460, LOC107789734, LOC107784203, LOC107783015, LOC107820430, TRNAL-CAA, LOC107832543, LOC107796181, LOC107830343, LOC107778043, TRNAP-AGG, LOC107827110, LOC107777830, LOC107765928, LOC107829716, LOC107798559, LOC107762033, LOC107818453,
LOC107791224, LOC107818088, LOC107827953, LOC107797375, LOC107760731, LOC107817849, LOC107778803, LOC107760147, LOC107764167, LOC107777863, LOC107795967, LOC107791425, LOC107762583, LOC107781757, LOC107817036, LOC107826310, LOC107795508, LOC107785572, LOC107800673, LOC107811463, LOC107776253, LOC107814962, LOC107820805, LOC107807773, LOC107786630,
LOC107827001, LOC107809291, LOC107807530, LOC107806495, LOC107822089, LOC107812918, LOC107822629, LOC107815006, LOC107803790, LOC107829797, LOC107813908, LOC107809593, LOC107808851, LOC107827485, LOC107813419, LOC107828722, LOC107792278, LOC107797984, LOC107762417, LOC107812621, LOC107763543, LOC107782726, LOC107799082, LOC107780274, LOC107815123,
LOC107805320, LOC107774442, LOC107810499, LOC107785151, LOC107770205, LOC107770996, trnQ(uug), LOC107806186, LOC107789878, LOC107813453, LOC107820067, orf120, LOC107791577, LOC107814043, LOC107831055, LOC107813141, LOC107783660, LOC107790601, LOC107818541, LOC107788699, LOC107823484, LOC107795944, LOC107801308, LOC107766989, LOC107788590,
LOC107780906, LOC107768475, LOC107761087, LOC107825223, LOC107832782, LOC107825040, LOC107802208, LOC107821147, LOC107759872, LOC107768133, LOC107807812, LOC107773008, LOC107766685, LOC107812316, LOC107817640, LOC107830425, LOC107821121, LOC107761197, LOC107824396, LOC107797364, LOC107830882, LOC107829601, LOC107819349, LOC107827511, orf138c,
LOC107803964, LOC107766521, LOC107791780, LOC107766805, TRNAV-UAC, LOC107799664, LOC107813532, LOC107797933, LOC107831402, LOC107829796, LOC107766903, LOC107813126, LOC107803544, LOC107785169, LOC107781218, LOC107800179, LOC107818503, LOC107781726, LOC107830967, LOC107797359, LOC107780913, LOC107802836, LOC107795933, LOC107802621, LOC107801526,
LOC107806334, LOC107791426, LOC107767633, LOC107813874, LOC107781295, LOC107799068, LOC107816278, LOC107817059, LOC107786412, LOC107830367, LOC107761276, LOC107779775, LOC107799892, LOC107802129, LOC107783489, LOC107793447, LOC107820173, LOC107807443, LOC107786663, LOC107775726, LOC107811193, LOC107819719, LOC107822115, LOC107819683, LOC107762310,
LOC107824989, LOC107793288, LOC107781779, LOC107810265, LOC107802517, LOC107816240, LOC107809749, LOC107812464, LOC107826373, LOC107829776, LOC107774122, LOC107772115, LOC107791941, LOC107806860, LOC107771346, LOC107819750, LOC107761131, LOC107774650, LOC107769210, LOC107788859, LOC107781094, LOC107797604, LOC107820510, LOC107825242, LOC107817010,
LOC107767111, LOC107818369, LOC107809325, LOC107788446, LOC107785473, LOC107768248, LOC107783933, LOC107805915, LOC107797663, LOC107823184, LOC107818163, LOC107814311, LOC107772689, LOC107798683, LOC107803013, LOC107803235, LOC107809523, LOC107774549, LOC107763850, LOC107782822, LOC107794463, LOC107780816, LOC107809664, LOC107761994, LOC107790355,
LOC107784633, LOC107761069, LOC107828236, LOC107823347, LOC107784114, LOC107788547, LOC107768212, LOC107815185, LOC107784230, LOC107812296, LOC107815868, TRNAR-CCU, LOC107804488, LOC107801167, LOC107821071, LOC107779020, LOC107806940, LOC107779456, LOC107785150, LOC107762662, LOC107761818, LOC107783859, LOC107809072, LOC107824692, LOC107764192,
LOC107777295, LOC107828405, LOC107812006
